EMBL GEMs Rhodobacter vinaykumarii DSM 18714: Glycolysis / Gluconeogenesis
Organism: Rhodobacter vinaykumarii DSM 18714
21 reactions and 23 genes.
The model file names no subsystems; reactions are grouped by the subsystem or pathway that their identifiers have in BiGG, VMH, KEGG or MetaCyc, so a group may be only a fragment of its pathway.

1. Enolase (ENO), EC 4.2.1.11
   D-Glycerate 2-phosphate <-> H2O + Phosphoenolpyruvate  (cytosol)
   Genes: WP_076366121.1

2. Pyruvate kinase (PYK), EC 2.7.1.40
   ADP + H+ + Phosphoenolpyruvate -> ATP + Pyruvate  (cytosol)
   Genes: WP_076364495.1 or WP_076367044.1

3. L-lactate dehydrogenase (LDH_L), EC 1.1.1.27
   L-Lactate + NAD+ <-> H+ + NADH + Pyruvate  (cytosol)
   Genes: WP_076363163.1

4. Pyruvate-ferredoxin oxidoreductase (POR_syn), EC 1.2.7.1, 1.2.7.11
   CoA + Pyruvate + 2 Oxidized ferredoxin -> Acetyl-CoA + CO2 + H+ + 2 Reduced ferredoxin  (cytosol)

5. Fructose-bisphosphate aldolase (FBA), EC 4.1.2.13
   D-Fructose 1,6-bisphosphate <-> Dihydroxyacetone phosphate + Glyceraldehyde 3-phosphate  (cytosol)
   Genes: WP_076365086.1

6. Triose-phosphate isomerase (TPI), EC 5.3.1.1
   Dihydroxyacetone phosphate <-> Glyceraldehyde 3-phosphate  (cytosol)
   Genes: WP_076363101.1 or WP_076365290.1

7. Glyceraldehyde-3-phosphate dehydrogenase (GAPD), EC 1.2.1.59
   Glyceraldehyde 3-phosphate + NAD+ + Phosphate <-> 3-Phospho-D-glyceroyl phosphate + H+ + NADH  (cytosol)
   Genes: WP_076365088.1

8. Glyceraldehyde-3-phosphate dehydrogenase (NAD(P)+) (phosphorylating) (GAPDi_nadp), EC 1.2.1.59
   3-Phospho-D-glyceroyl phosphate + H+ + NADPH -> Glyceraldehyde 3-phosphate + NADP+ + Phosphate  (cytosol)
   Genes: WP_076365088.1

9. Phosphoglycerate kinase (PGK), EC 2.7.2.3
   3-Phospho-D-glycerate + ATP <-> 3-Phospho-D-glyceroyl phosphate + ADP  (cytosol)
   Genes: WP_076363101.1

10. Fructose-bisphosphatase (FBP), EC 3.1.3.11
   D-Fructose 1,6-bisphosphate + H2O -> D-Fructose 6-phosphate + Phosphate  (cytosol)
   Genes: WP_076363293.1 or WP_076365094.1

11. Glucose-6-phosphate isomerase (PGI), EC 5.3.1.9
   D-Glucose 6-phosphate <-> D-Fructose 6-phosphate  (cytosol)
   Genes: WP_076366306.1

12. Glycine-cleavage complex (GCCc), EC 1.8.1.4
   NAD+ + Dihydrolipolprotein -> H+ + NADH + Lipoylprotein  (cytosol)

13. Hexokinase (D-glucose:ATP) (HEX1), EC 2.7.1.2
   ATP + D-Glucose -> ADP + D-Glucose 6-phosphate + H+  (cytosol)
   Genes: WP_076363336.1 or WP_076363493.1 or WP_076365187.1

14. PEPCK re (PEPCK_re), EC 4.1.1.32
   GTP + Oxaloacetate -> CO2 + GDP + Phosphoenolpyruvate  (cytosol)
   Genes: WP_076363921.1

15. Phosphoglycerate mutase (PGM), EC 5.4.2.12
   D-Glycerate 2-phosphate <-> 3-Phospho-D-glycerate  (cytosol)
   Genes: WP_076363789.1 or WP_076365987.1

16. 1,4-alpha-glucan branching enzyme (glycogen -> bglycogen) (GLBRAN2), EC 2.4.1.18
   Glycogen -> Branching glycogen  (cytosol)
   Genes: WP_076365112.1

17. Glycogen phosphorylase (GLCP2), EC 2.4.1.1
   Branching glycogen + Phosphate -> D-Glucose 1-phosphate  (cytosol)
   Genes: WP_083947687.1

18. Glucose-1-phosphate adenylyltransferase (GLGC), EC 2.7.7.27
   ATP + D-Glucose 1-phosphate + H+ -> ADPglucose + Diphosphate  (cytosol)
   Genes: WP_076363798.1 or WP_076365110.1

19. Glycogen synthase (ADPGlc) (GLCS1), EC 2.4.1.21
   ADPglucose -> ADP + Glycogen + H+  (cytosol)
   Genes: WP_076365108.1

20. Glycogen phosphorylase (GLCP)
   Glycogen + Phosphate -> D-Glucose 1-phosphate  (cytosol)
   Genes: WP_076365112.1 or WP_083947687.1

21. Glycogen debranching enzyme (bglycogen -> glycogen) (GLDBRAN2), EC 2.4.1.18
   Branching glycogen -> Glycogen  (cytosol)
   Genes: WP_083947672.1

Genes: WP_076366121.1, WP_076365086.1, WP_076363293.1, WP_076365094.1, WP_076365088.1, WP_076365112.1, WP_083947687.1, WP_076365108.1, WP_083947672.1, WP_076363798.1, WP_076365110.1, WP_076363336.1, WP_076363493.1, WP_076365187.1, WP_076363163.1, WP_076363921.1, WP_076366306.1, WP_076363101.1, WP_076363789.1, WP_076365987.1, WP_076364495.1, WP_076367044.1, WP_076365290.1